# Glyoxylate and dicarboxylate metabolism - Boleophthalmus pectinirostris (great blue-spotted mudskipper)
KEGG pathway bpec00630
Organism: Boleophthalmus pectinirostris (great blue-spotted mudskipper) (Eukaryotes > Animals > Fishes > other Teleostei)
The steps and any description are KEGG's general ones. This genome's genes are matched to them by orthology.
Class: Metabolism > Carbohydrate metabolism

## Propanoyl-CoA metabolism, propanoyl-CoA => succinyl-CoA (module M00741, complete in this genome)
Step 1: Propanoyl-CoA => (S)-Methylmalonyl-CoA. ATP + Propanoyl-CoA + HCO3- <=> ADP + Orthophosphate + (S)-Methylmalonyl-CoA (R01859, EC 6.4.1.3). Catalysed by propionyl-CoA carboxylase alpha subunit: pcca (110156837); propionyl-CoA carboxylase beta subunit: pccb (110154973).
Step 2: (S)-Methylmalonyl-CoA => (R)-Methylmalonyl-CoA. (R)-Methylmalonyl-CoA <=> (S)-Methylmalonyl-CoA (R02765, EC 5.1.99.1). Catalysed by methylmalonyl-CoA/ethylmalonyl-CoA epimerase: mcee (110173074).
Step 3: (R)-Methylmalonyl-CoA <=> Succinyl-CoA (R00833, EC 5.4.99.2). Catalysed by methylmalonyl-CoA mutase: mmut (110154497).

## Photorespiration (module M00532, partly present)
Step 1: D-Ribulose 1,5-bisphosphate => 2-Phosphoglycolate + 3-Phospho-D-glycerate. Reaction R03140. No gene is listed for this step.
Step 2: 2-Phosphoglycolate => Glycolate. 2-Phosphoglycolate + H2O <=> Glycolate + Orthophosphate (R01334, EC 3.1.3.18). Catalysed by phosphoglycolate phosphatase: pgp (110159687).
Step 3: Glycolate + Oxygen <=> Glyoxylate + Hydrogen peroxide (R00475, EC 1.1.3.15). Catalysed by (S)-2-hydroxy-acid oxidase: hao2 (110156186), hao1 (110167801).
Step 4: Hydrogen peroxide => Oxygen. 2 Hydrogen peroxide <=> Oxygen + 2 H2O (R00009, EC 1.11.1.6). Catalysed by catalase: cat (110161254).
Step 5: From the product of step 3: Glyoxylate + L-Glutamate => 2-Oxoglutarate + Glycine. Glycine + 2-Oxoglutarate <=> Glyoxylate + L-Glutamate (R00372, EC 2.6.1.44). Catalysed by alanine-glyoxylate transaminase / (R)-3-amino-2-methylpropionate-pyruvate transaminase: agxt2 (110160563); alanine-glyoxylate transaminase / serine-glyoxylate transaminase / serine-pyruvate transaminase: agxta (110154705), agxtb (110158361).
  Alternative to step 5: Glyoxylate => Glycine. L-Alanine + Glyoxylate <=> Pyruvate + Glycine (R00369, EC 2.6.1.44). Catalysed by alanine-glyoxylate transaminase / (R)-3-amino-2-methylpropionate-pyruvate transaminase: agxt2; alanine-glyoxylate transaminase / serine-glyoxylate transaminase / serine-pyruvate transaminase: agxta, agxtb.
Step 6: Glycine => L-Serine. 5,10-Methylenetetrahydrofolate + Glycine + H2O <=> Tetrahydrofolate + L-Serine (R00945, EC 2.1.2.1). Catalysed by glycine hydroxymethyltransferase: shmt2 (110154545), shmt1 (110162338).
Step 7: L-Serine + Glyoxylate <=> Hydroxypyruvate + Glycine (R00588, EC 2.6.1.45). Catalysed by alanine-glyoxylate transaminase / serine-glyoxylate transaminase / serine-pyruvate transaminase: agxta, agxtb.
Step 8: Hydroxypyruvate => D-Glycerate. D-Glycerate + NAD+ <=> Hydroxypyruvate + NADH + H+ (R01388, EC 1.1.1.81). Catalysed by glyoxylate/hydroxypyruvate reductase: grhpra (110160725), grhprb (110165372). Alternatively: D-Glycerate + NADP+ <=> Hydroxypyruvate + NADPH + H+ (R01392, EC 1.1.1.79, 1.1.1.81). Catalysed by glyoxylate/hydroxypyruvate reductase: grhpra, grhprb.
Step 9: D-Glycerate => 3-Phospho-D-glycerate. Reaction R01514. No gene is listed for this step.
Step 10: From the product of step 7: Glycine => Ammonia. Glycine + Tetrahydrofolate + NAD+ <=> 5,10-Methylenetetrahydrofolate + Ammonia + CO2 + NADH + H+ (R01221, EC 1.4.1.27). Catalysed by glycine cleavage system P protein (glycine dehydrogenase): gldc (110162634); dihydrolipoyl dehydrogenase: dldh (110166816); glycine cleavage system T protein (aminomethyltransferase): amt (110164340); glycine cleavage system H protein: 110169214.

## Glyoxylate cycle (module M00012, partly present)
Step 1: Acetyl-CoA + Oxaloacetate <=> Citrate. Citrate + CoA <=> Acetyl-CoA + H2O + Oxaloacetate (R00351, EC 2.3.3.1). Catalysed by citrate synthase: cs (110164634).
Step 2: Citrate <=> cis-Aconitate. Citrate <=> cis-Aconitate + H2O (R01325, EC 4.2.1.3). Catalysed by aconitate hydratase: aco1 (110158722), aco2 (110159778).
Step 3: cis-Aconitate <=> Isocitrate. Isocitrate <=> cis-Aconitate + H2O (R01900, EC 4.2.1.3). Catalysed by aconitate hydratase: aco1, aco2.
Step 4: Isocitrate => Glyoxylate. Reaction R00479. No gene is listed for this step.
Step 5: Acetyl-CoA + Glyoxylate => (S)-Malate. Reaction R00472 or R00473 then R10612. No gene is listed for this step.
Step 6: (S)-Malate <=> Oxaloacetate. (S)-Malate + NAD+ <=> Oxaloacetate + NADH + H+ (R00342, EC 1.1.1.37). Catalysed by malate dehydrogenase: 110155945, mdh1ab (110157014); malate dehydrogenase: mdh2 (110171587).

## Further reactions
  Acetyl-CoA => Acetoacetyl-CoA. 2 Acetyl-CoA <=> CoA + Acetoacetyl-CoA (R00238, EC 2.3.1.9). Catalysed by acetyl-CoA C-acetyltransferase: acat2 (110162712), acat1 (110169015).
  (2S)-Ethylmalonyl-CoA <=> (2R)-Ethylmalonyl-CoA (R09979, EC 5.1.99.1). Catalysed by methylmalonyl-CoA/ethylmalonyl-CoA epimerase: mcee.
  Glycolate <=> Glyoxylate. Glycolate + NADP+ <=> Glyoxylate + NADPH + H+ (R00465, EC 1.1.1.79). Catalysed by glyoxylate/hydroxypyruvate reductase: grhpra, grhprb.
  L-Glutamate => L-Glutamine. ATP + L-Glutamate + Ammonia <=> ADP + Orthophosphate + L-Glutamine (R00253, EC 6.3.1.2). Catalysed by glutamine synthetase: glulb (110154698), glula (110157182), 110163998, 110173410.
  Hydroxypyruvate <=> 2-Hydroxy-3-oxopropanoate (R01394, EC 5.3.1.22). Catalysed by hydroxypyruvate isomerase: hyi (110168997).
  D-Glycerate => 2-Phospho-D-glycerate. D-Glycerate + ATP <=> 2-Phospho-D-glycerate + ADP (R08572, EC 2.7.1.165). Catalysed by glycerate 2-kinase: glyctk (110168568).
  Acetate => Acetyl-CoA. ATP + Acetate + CoA <=> AMP + Diphosphate + Acetyl-CoA (R00235, EC 6.2.1.1). Catalysed by acetyl-CoA synthetase: acss1 (110155503), acss2 (110168055), acss2l (110174889).
  4-Hydroxy-2-oxoglutarate <=> Pyruvate + Glyoxylate (R00470, EC 4.1.3.16). Catalysed by 4-hydroxy-2-oxoglutarate aldolase: hoga1 (110155940).
  N-Formylderivatives => Formate. L-Formylkynurenine + H2O <=> Formate + L-Kynurenine (R01959, EC 3.5.1.9). Catalysed by arylformamidase: afmid (110165200).

## Modules complete in this genome
  Propanoyl-CoA metabolism, propanoyl-CoA => succinyl-CoA (M00741)
  Glycine cleavage system (M00621)
